Organism: Oryza meridionalis

Inferred computationally, by protein orthology, from the curated rice pathway; names of forms and residue numbers follow that pathway's proteins.

Steps (the source gives no order; links and order are inferred where one step's product is used by another):

Reaction 1: Auxin efflux transport (plasma membrane)
Reaction: IAA(-) [cytosol] → IAA(-) [periplasmic space]
Enzyme or catalyst: (PIN) Auxin efflux transporter [plasma membrane], auxin efflux transmembrane transporter activity
Where:
  IAA(-) = indole-3-acetate
  (PIN) Auxin efflux transporter = any of OMERI04G08450, OMERI06G23500, OMERI02G01240, OMERI01G26370
Followed by: step 2

Reaction 2: Auxin influx transport (plasma membrane)
Reaction: IAA(-) [periplasmic space] → IAA(-) [cytosol]
Enzyme or catalyst: OMERI03G03240 [plasma membrane], iron-nicotianamine transmembrane transporter activity
Followed by: step 1

Genes (5): OMERI01G26370, OMERI02G01240, OMERI03G03240, OMERI04G08450, OMERI06G23500

Pathway: Polar auxin transport
Plant Reactome R-OME-8858053; GO: auxin polar transport (GO:0009926)

Parent pathway: Auxin transport; Root gravitropism